Alginate biosynthesis in Prauserella marina

Class: Glycan biosynthesis. Proteins placed by automatic annotation (unreviewed entries).

Other members. Genes: SAMN05421630_104177 (A0A222VXB2)
